Phytohormone action > auxin > perception and signal transduction > signal mediator (ARF7/ARF19)
Oropetium thomaeum, MapMan bin assignment (PLAZA 5.0)

Identifier: 11.2.2.4
Parent bin: Phytohormone action > auxin > perception and signal transduction

Genes assigned to this bin (4):
Ot_Chr1_g14334, Ot_Chr9_g14774, Ot_Chr2_g17235, Ot_Chr2_g16300
